Membrane Lipid Metabolism in Streptomyces canus DSM 40275
Subsystem of EMBL GEMs Streptomyces canus DSM 40275, a genome-scale metabolic model of Streptomyces canus DSM 40275. It holds 53 reactions and 40 genes.
The model file names no subsystems; reactions are grouped by the subsystem or pathway that their identifiers have in BiGG, VMH, KEGG or MetaCyc, so a group may be only a fragment of its pathway.

1. Acyl-CoA dehydrogenase (butanoyl-CoA) (ACOAD1f), EC 1.3.99.3
   Butanoyl-CoA + FAD <-> Crotonoyl-CoA + FADH2  (cytosol)
   Genes: WP_062036075.1 or WP_062039407.1 or WP_062039446.1 or WP_062040324.1 or WP_062040836.1 or WP_062043872.1 or WP_062045395.1 or WP_062050254.1

2. 3-hydroxyacyl-CoA dehydratase (3-hydroxybutanoyl-CoA) (ECOAH1), EC 4.2.1.55
   (S)-3-Hydroxybutanoyl-CoA <-> Crotonoyl-CoA + H2O  (cytosol)
   Genes: WP_062036161.1 or WP_062038722.1 or WP_062039404.1 or WP_062039440.1 or WP_062043007.1 or WP_062045706.1 or WP_062046069.1 or WP_062051040.1 or WP_062052193.1

3. Acyl-CoA dehydrogenase (hexanoyl-CoA) (ACOAD2f), EC 1.3.99.3
   FAD + Hexanoyl-CoA (n-C6:0CoA) <-> FADH2 + Trans-Hex-2-enoyl-CoA  (cytosol)
   Genes: WP_062036075.1 or WP_062039407.1 or WP_062039446.1 or WP_062040324.1 or WP_062040836.1 or WP_062043872.1 or WP_062045395.1 or WP_062050254.1

4. 3-hydroxyacyl-CoA dehydratase (3-hydroxyhexanoyl-CoA) (ECOAH2), EC 4.2.1.74
   (S)-3-Hydroxyhexanoyl-CoA <-> H2O + Trans-Hex-2-enoyl-CoA  (cytosol)
   Genes: WP_062036161.1 or WP_062038722.1 or WP_062039404.1 or WP_062039440.1 or WP_062043007.1 or WP_062045706.1 or WP_062046069.1 or WP_062049857.1 or WP_062051040.1 or WP_062052193.1

5. Acyl-CoA dehydrogenase (octanoyl-CoA) (ACOAD3f), EC 1.3.99.3
   FAD + Octanoyl-CoA (n-C8:0CoA) <-> FADH2 + Trans-Oct-2-enoyl-CoA  (cytosol)
   Genes: WP_062036075.1 or WP_062039407.1 or WP_062039446.1 or WP_062040836.1 or WP_062043872.1 or WP_062045395.1 or WP_062050254.1

6. 3-hydroxyacyl-CoA dehydratase (3-hydroxyoctanoyl-CoA) (ECOAH3), EC 4.2.1.74
   (S)-3-Hydroxyoctanoyl-CoA <-> H2O + Trans-Oct-2-enoyl-CoA  (cytosol)
   Genes: WP_062036161.1 or WP_062038722.1 or WP_062039404.1 or WP_062039440.1 or WP_062043007.1 or WP_062045706.1 or WP_062046069.1 or WP_062049857.1 or WP_062051040.1 or WP_062052193.1

7. Acyl-CoA dehydrogenase (dodecanoyl-CoA) (ACOAD5f), EC 1.3.99.3
   Dodecanoyl-CoA (n-C12:0CoA) + FAD -> Trans-Dodec-2-enoyl-CoA + FADH2  (cytosol)
   Genes: WP_062036075.1 or WP_062039407.1 or WP_062039446.1 or WP_062040836.1 or WP_062043872.1 or WP_062045395.1 or WP_062050254.1

8. 3-hydroxyacyl-CoA dehydratase (3-hydroxydodecanoyl-CoA) (ECOAH5), EC 4.2.1.74
   (S)-3-Hydroxydodecanoyl-CoA <-> Trans-Dodec-2-enoyl-CoA + H2O  (cytosol)
   Genes: WP_062036161.1 or WP_062038722.1 or WP_062039404.1 or WP_062039440.1 or WP_062043007.1 or WP_062045706.1 or WP_062046069.1 or WP_062051040.1

9. Acyl-CoA dehydrogenase (tetradecanoyl-CoA) (ACOAD6f), EC 1.3.99.3
   FAD + Tetradecanoyl-CoA (n-C14:0CoA) <-> FADH2 + Trans-Tetradec-2-enoyl-CoA  (cytosol)
   Genes: WP_062036075.1 or WP_062039407.1 or WP_062039446.1 or WP_062040836.1 or WP_062043872.1 or WP_062045395.1 or WP_062050254.1

10. 3-cis-2-trans-enoyl-CoA isomerase (CTECOAI6), EC 5.3.3.8
   Tetradecenoyl-CoA (n-C14:1CoA) <-> Trans-Tetradec-2-enoyl-CoA  (cytosol)
   Genes: WP_062038722.1 or WP_062039404.1 or WP_062039440.1 or WP_062045706.1 or WP_062046069.1 or WP_062051040.1

11. 3-hydroxyacyl-CoA dehydratase (3-hydroxytetradecanoyl-CoA) (ECOAH6), EC 4.2.1.74
   (S)-3-Hydroxytetradecanoyl-CoA <-> H2O + Trans-Tetradec-2-enoyl-CoA  (cytosol)
   Genes: WP_062036161.1 or WP_062038722.1 or WP_062039404.1 or WP_062039440.1 or WP_062043007.1 or WP_062045706.1 or WP_062046069.1 or WP_062049857.1 or WP_062051040.1 or WP_062052193.1

12. Acyl-CoA dehydrogenase (octadecanoyl-CoA) (ACOAD8f)
   FAD + Stearoyl-CoA (n-C18:0CoA) <-> FADH2 + Trans-Octadec-2-enoyl-CoA  (cytosol)
   Genes: WP_062036075.1 or WP_062039407.1 or WP_062039446.1 or WP_062040836.1 or WP_062043872.1 or WP_062045395.1 or WP_062050254.1

13. 3-cis-2-trans-enoyl-CoA isomerase (CTECOAI8), EC 5.3.3.8
   Octadecenoyl-CoA (n-C18:1CoA) <-> Trans-Octadec-2-enoyl-CoA  (cytosol)
   Genes: WP_062038722.1 or WP_062039404.1 or WP_062039440.1 or WP_062045706.1 or WP_062046069.1 or WP_062051040.1

14. 3-hydroxyacyl-CoA dehydratase (3-hydroxyoctadecanoyl-CoA) (ECOAH8), EC 4.2.1.134
   (S)-3-Hydroxyoctadecanoyl-CoA <-> H2O + Trans-Octadec-2-enoyl-CoA  (cytosol)
   Genes: WP_062036161.1 or WP_062038722.1 or WP_062039404.1 or WP_062039440.1 or WP_062045706.1 or WP_062046069.1 or WP_062051040.1

15. 3-cis-2-trans-enoyl-CoA isomerase (CTECOAI7), EC 5.3.3.8
   Hexadecenoyl-CoA (n-C16:1CoA) <-> Trans-Hexadec-2-enoyl-CoA  (cytosol)
   Genes: WP_062038722.1 or WP_062039404.1 or WP_062039440.1 or WP_062045706.1 or WP_062046069.1 or WP_062051040.1

16. Acyl-CoA dehydrogenase (hexadecanoyl-CoA) (ACOAD7f), EC 1.3.99.3
   FAD + Palmitoyl-CoA (n-C16:0CoA) <-> FADH2 + Trans-Hexadec-2-enoyl-CoA  (cytosol)
   Genes: WP_062036075.1 or WP_062039407.1 or WP_062039446.1 or WP_062040836.1 or WP_062043872.1 or WP_062045395.1 or WP_062050254.1

17. 3-hydroxyacyl-CoA dehydratase (3-hydroxyhexadecanoyl-CoA) (ECOAH7), EC 4.2.1.74
   (S)-3-Hydroxyhexadecanoyl-CoA <-> H2O + Trans-Hexadec-2-enoyl-CoA  (cytosol)
   Genes: WP_062036161.1 or WP_062038722.1 or WP_062039404.1 or WP_062039440.1 or WP_062043007.1 or WP_062045706.1 or WP_062046069.1 or WP_062049857.1 or WP_062051040.1 or WP_062052193.1

18. Acetyl-CoA C-acetyltransferase (ACACT1r), EC 2.3.1.9
   2 Acetyl-CoA <-> Acetoacetyl-CoA + CoA  (cytosol)
   Genes: WP_062036163.1 or WP_062038096.1 or WP_062039310.1 or WP_062040354.1 or WP_062041967.1 or WP_062042393.1 or WP_062045616.1 or WP_062047289.1 or WP_062049802.1

19. 3-hydroxyacyl-CoA dehydrogenase (acetoacetyl-CoA) (HACD1), EC 1.1.1.35
   Acetoacetyl-CoA + H+ + NADH <-> (S)-3-Hydroxybutanoyl-CoA + NAD+  (cytosol)
   Genes: WP_062036161.1 or WP_062045603.1

20. 3-hydroxyacyl-CoA dehydrogenase (acetoacetyl-CoA) (HACD1i), EC 1.1.1.35
   (S)-3-Hydroxybutanoyl-CoA + NAD+ -> Acetoacetyl-CoA + H+ + NADH  (cytosol)
   Genes: WP_062036161.1

21. 3-ketoacyl-CoA thiolase (KAT1), EC 2.3.1.9
   Acetoacetyl-CoA + CoA -> 2 Acetyl-CoA  (cytosol)
   Genes: WP_062036163.1 or WP_062039229.1 or WP_062041967.1

22. Acetyl-CoA C-acyltransferase (butanoyl-CoA) (r) (ACACT2r), EC 2.3.1.9
   Acetyl-CoA + Butanoyl-CoA <-> 3-Oxohexanoyl-CoA + CoA  (cytosol)
   Genes: WP_062036163.1 or WP_062038096.1 or WP_062040354.1 or WP_062041967.1 or WP_062043987.1 or WP_062047289.1

23. 3-hydroxyacyl-CoA dehydrogenase (3-oxohexanoyl-CoA) (HACD2), EC 1.1.1.35
   3-Oxohexanoyl-CoA + H+ + NADH <-> (S)-3-Hydroxyhexanoyl-CoA + NAD+  (cytosol)
   Genes: WP_062036161.1 or WP_062045603.1

24. 3-hydroxyacyl-CoA dehydrogenase (3-oxohexanoyl-CoA) (HACD2i), EC 1.1.1.35
   (S)-3-Hydroxyhexanoyl-CoA + NAD+ -> 3-Oxohexanoyl-CoA + H+ + NADH  (cytosol)
   Genes: WP_062036161.1

25. Acetyl-CoA C-acyltransferase (hexanoyl-CoA) (r) (ACACT3r), EC 2.3.1.9
   Acetyl-CoA + Hexanoyl-CoA (n-C6:0CoA) <-> 3-Oxooctanoyl-CoA + CoA  (cytosol)
   Genes: WP_062036163.1 or WP_062038096.1 or WP_062040354.1 or WP_062041967.1 or WP_062043987.1 or WP_062047289.1

26. 3-hydroxyacyl-CoA dehydrogenase (3-oxooctanoyl-CoA) (HACD3), EC 1.1.1.35
   3-Oxooctanoyl-CoA + H+ + NADH <-> (S)-3-Hydroxyoctanoyl-CoA + NAD+  (cytosol)
   Genes: WP_062036161.1 or WP_062045603.1

27. 3-hydroxyacyl-CoA dehydrogenase (3-oxooctanoyl-CoA) (HACD3i), EC 1.1.1.35
   (S)-3-Hydroxyoctanoyl-CoA + NAD+ -> 3-Oxooctanoyl-CoA + H+ + NADH  (cytosol)
   Genes: WP_062036161.1

28. Acetyl-CoA C-acyltransferase (octanoyl-CoA) (r) (ACACT4r), EC 2.3.1.9
   Acetyl-CoA + Octanoyl-CoA (n-C8:0CoA) <-> 3-Oxodecanoyl-CoA + CoA  (cytosol)
   Genes: WP_062036163.1 or WP_062038096.1 or WP_062040354.1 or WP_062041967.1 or WP_062043987.1 or WP_062047289.1

29. 3-hydroxyacyl-CoA dehydrogenase (3-oxodecanoyl-CoA) (HACD4), EC 1.1.1.35
   3-Oxodecanoyl-CoA + H+ + NADH <-> (S)-3-Hydroxydecanoyl-CoA + NAD+  (cytosol)
   Genes: WP_062036161.1 or WP_062045603.1

30. 3-hydroxyacyl-CoA dehydratase (3-hydroxydecanoyl-CoA) (ECOAH4), EC 4.2.1.74
   (S)-3-Hydroxydecanoyl-CoA <-> Trans-Dec-2-enoyl-CoA + H2O  (cytosol)
   Genes: WP_062036161.1 or WP_062038722.1 or WP_062039404.1 or WP_062039440.1 or WP_062043007.1 or WP_062045706.1 or WP_062046069.1 or WP_062049857.1 or WP_062051040.1 or WP_062052193.1

31. Acyl-CoA dehydrogenase (decanoyl-CoA) (ACOAD4f), EC 1.3.99.3
   Decanoyl-CoA (n-C10:0CoA) + FAD <-> Trans-Dec-2-enoyl-CoA + FADH2  (cytosol)
   Genes: WP_062036075.1 or WP_062039407.1 or WP_062039446.1 or WP_062040836.1 or WP_062043872.1 or WP_062045395.1 or WP_062050254.1

32. 3-hydroxyacyl-CoA dehydrogenase (3-oxodecanoyl-CoA) (HACD4i), EC 1.1.1.35
   (S)-3-Hydroxydecanoyl-CoA + NAD+ -> 3-Oxodecanoyl-CoA + H+ + NADH  (cytosol)
   Genes: WP_062036161.1

33. Acetyl-CoA C-acyltransferase (dodecanoyl-CoA) (r) (ACACT6r), EC 2.3.1.9
   Acetyl-CoA + Dodecanoyl-CoA (n-C12:0CoA) <-> 3-Oxotetradecanoyl-CoA + CoA  (cytosol)
   Genes: WP_062036163.1 or WP_062038096.1 or WP_062040354.1 or WP_062041967.1 or WP_062047289.1

34. 3-hydroxyacyl-CoA dehydrogenase (3-oxotetradecanoyl-CoA) (HACD6), EC 1.1.1.35
   3-Oxotetradecanoyl-CoA + H+ + NADH <-> (S)-3-Hydroxytetradecanoyl-CoA + NAD+  (cytosol)
   Genes: WP_062036161.1 or WP_062045603.1

35. 3-hydroxyacyl-CoA dehydrogenase (3-oxotetradecanoyl-CoA) (HACD6i), EC 1.1.1.35
   (S)-3-Hydroxytetradecanoyl-CoA + NAD+ -> 3-Oxotetradecanoyl-CoA + H+ + NADH  (cytosol)
   Genes: WP_062036161.1

36. Acetyl-CoA C-acyltransferase (tetradecanoyl-CoA) (r) (ACACT7r), EC 2.3.1.9
   Acetyl-CoA + Tetradecanoyl-CoA (n-C14:0CoA) <-> 3-Oxohexadecanoyl-CoA + CoA  (cytosol)
   Genes: WP_062036163.1 or WP_062038096.1 or WP_062040354.1 or WP_062041967.1 or WP_062043987.1 or WP_062047289.1

37. 3-hydroxyacyl-CoA dehydrogenase (3-oxohexadecanoyl-CoA) (HACD7), EC 1.1.1.35
   3-Oxohexadecanoyl-CoA + H+ + NADH <-> (S)-3-Hydroxyhexadecanoyl-CoA + NAD+  (cytosol)
   Genes: WP_062036161.1 or WP_062045603.1

38. 3-hydroxyacyl-CoA dehydrogenase (3-oxohexadecanoyl-CoA) (HACD7i), EC 1.1.1.35
   (S)-3-Hydroxyhexadecanoyl-CoA + NAD+ -> 3-Oxohexadecanoyl-CoA + H+ + NADH  (cytosol)
   Genes: WP_062036161.1

39. Acetyl-CoA acyltransferase (hexadecanoyl-CoA), (r) (ACACT8r)
   3-Oxooctadecanoyl-CoA + CoA <-> Acetyl-CoA + Palmitoyl-CoA (n-C16:0CoA)  (cytosol)
   Genes: WP_062036163.1 or WP_062038096.1 or WP_062039229.1 or WP_062040354.1 or WP_062041967.1 or WP_062047289.1

40. Acetyl-CoA carboxylase (ACCOAC), EC 6.4.1.2
   Acetyl-CoA + ATP + Bicarbonate -> ADP + H+ + Malonyl-CoA + Phosphate  (cytosol)
   Genes: WP_057607679.1 and WP_062042782.1

41. Malonyl-CoA-ACP transacylase (MCOATA), EC 2.3.1.86
   Acyl carrier protein + Malonyl-CoA <-> CoA + Malonyl-[acyl-carrier protein]  (cytosol)
   Genes: WP_062036236.1 or WP_062042555.1

42. Beta-ketoacyl-ACP synthase (KAS14), EC 2.3.1.86
   Acetyl-ACP + H+ + Malonyl-[acyl-carrier protein] -> Acyl carrier protein + Acetoacetyl-ACP + CO2  (cytosol)
   Genes: WP_062037427.1 or WP_062042564.1 or WP_062050028.1 or WP_062050133.1

43. Acetyl-CoA ACP transacylase (ACOATA), EC 2.3.1.86
   Acyl carrier protein + Acetyl-CoA <-> Acetyl-ACP + CoA  (cytosol)
   Genes: WP_062037427.1 or WP_062050028.1 or WP_062050133.1

44. Beta-ketoacyl-ACP synthase (2) (KAS15), EC 2.3.1.180
   Acetyl-CoA + H+ + Malonyl-[acyl-carrier protein] -> Acetoacetyl-ACP + CO2 + CoA  (cytosol)
   Genes: WP_062037427.1 or WP_062050028.1

45. 3-hydroxy-myristoyl-ACP synthesis (KAS16)
   Dodecanoyl-ACP (n-C12:0ACP) + 2 H+ + Malonyl-[acyl-carrier protein] + NADPH -> (R)-3-Hydroxytetradecanoyl-[acyl-carrier protein] + Acyl carrier protein + CO2 + NADP+  (cytosol)
   Genes: WP_062042564.1 and WP_062048591.1

46. Malonyl-ACP decarboxylase (MACPD), EC 4.1.1.87
   H+ + Malonyl-[acyl-carrier protein] -> Acetyl-ACP + CO2  (cytosol)
   Genes: WP_062037427.1 or WP_062042564.1 or WP_062050028.1

47. Acetyl-CoA C-acyltransferase (decanoyl-CoA) (r) (ACACT5r), EC 2.3.1.9
   3-Oxododecanoyl-CoA + CoA -> Acetyl-CoA + Decanoyl-CoA (n-C10:0CoA)  (cytosol)
   Genes: WP_062036163.1 or WP_062038096.1 or WP_062040354.1 or WP_062041967.1 or WP_062047289.1

48. CDP-Diacylglycerol pyrophostatase (Ecoli) (CDAPPA_EC)
   H2O + 0.02 CDPdiacylglycerol (E coli) -> CMP + 2 H+ + 0.02 Phosphatidate (E.coli)  (cytosol)

49. CDP-Diacylglycerol synthetase (Ecoli) (DASYN_EC)
   CTP + H+ + 0.02 Phosphatidate (E.coli) <-> Diphosphate + 0.02 CDPdiacylglycerol (E coli)  (cytosol)
   Genes: WP_062046235.1

50. 3-hydroxyacyl-CoA dehydrogenase (3-oxododecanoyl-CoA) (HACD5), EC 1.1.1.35
   3-Oxododecanoyl-CoA + H+ + NADH <-> (S)-3-Hydroxydodecanoyl-CoA + NAD+  (cytosol)
   Genes: WP_062036161.1 or WP_062045603.1

51. 3-hydroxyacyl-CoA dehydrogenase (3-oxododecanoyl-CoA) (HACD5i), EC 1.1.1.35
   (S)-3-Hydroxydodecanoyl-CoA + NAD+ -> 3-Oxododecanoyl-CoA + H+ + NADH  (cytosol)
   Genes: WP_062036161.1

52. 3-hydroxyacyl-CoA dehydrogenase (3-oxooctadecanoyl-CoA), peroxisomal (HACD8), EC 1.1.1.35
   3-Oxooctadecanoyl-CoA + H+ + NADH <-> (S)-3-Hydroxyoctadecanoyl-CoA + NAD+  (cytosol)
   Genes: WP_062036161.1 or WP_062045603.1

53. 3-hydroxyacyl-CoA dehydrogenase (3-oxooctadecanoyl-CoA) (HACD8i), EC 1.1.1.35
   (S)-3-Hydroxyoctadecanoyl-CoA + NAD+ -> 3-Oxooctadecanoyl-CoA + H+ + NADH  (cytosol)
   Genes: WP_062036161.1

Genes: WP_062036163.1, WP_062038096.1, WP_062039310.1, WP_062040354.1, WP_062041967.1, WP_062042393.1, WP_062045616.1, WP_062047289.1, WP_062049802.1, WP_062043987.1, WP_062039229.1, WP_057607679.1, WP_062042782.1, WP_062036075.1, WP_062039407.1, WP_062039446.1, WP_062040324.1, WP_062040836.1, WP_062043872.1, WP_062045395.1, WP_062050254.1, WP_062037427.1, WP_062050028.1, WP_062050133.1, WP_062038722.1, WP_062039404.1, WP_062039440.1, WP_062045706.1, WP_062046069.1, WP_062051040.1, WP_062046235.1, WP_062036161.1, WP_062043007.1, WP_062052193.1, WP_062049857.1, WP_062045603.1, WP_062042564.1, WP_062048591.1, WP_062036236.1, WP_062042555.1